Pathway: Cationic antimicrobial peptide (CAMP) resistance - Pseudomonas trivialis
KEGG pathway ptv01503
Organism: Pseudomonas trivialis (Prokaryotes > Bacteria > other Gammaproteobacteria > Pseudomonas)
Derived from the reference map by orthology, which does not show that the pathway is active here.
Class: Human Diseases > Drug resistance: antimicrobial

Interactions and regulation (reference wiring, genes placed by orthology)
  C18G peptide activates AA957_21260 [phoQ].
  AA957_21260 [phoQ] activates AA957_21255 [phoP].
  AA957_21255 [phoP] induces expression of AA957_29335 [arnC], AA957_29330 [arnA], AA957_29325 [arnD], AA957_29320 [arnT]/AA957_24955 [arnT], AA957_29315 [arnE] and AA957_29310 [arnF].
  Polymyxin B (INN)/Colistin (INN) activates AA957_27695 [parS].
  AA957_27695 [parS] activates AA957_27690 [parR].
  AA957_27690 [parR] induces expression of AA957_29335 [arnC], AA957_29330 [arnA], AA957_29325 [arnD], AA957_29320 [arnT]/AA957_24955 [arnT], AA957_29315 [arnE] and AA957_29310 [arnF].
  AA957_00315 [prtC]/AA957_01290 [prtC] inhibits LL-37.
  AA957_20435 [cpxR] induces expression of AA957_14680 [amiABC]/AA957_11490 [amiABC], AA957_06795 [degP], AA957_14020 [dsbA] and AA957_22170 [PPIA].
  AA957_01660 [acrA] group (AA957_01660 [acrA], AA957_07215 [acrA], AA957_28710 [acrA], AA957_19985 [acrA]) binds AA957_01665 [acrB]/AA957_07220 [acrB]/AA957_19980 [acrB].
  The complex of AA957_01660 [acrA] group + AA957_01665 [acrB]/AA957_07220 [acrB]/AA957_19980 [acrB] binds AA957_11615 [tolC]/AA957_25560 [tolC].
  AA957_07695 [lpxA] activates KDO2-lipid A.

Genes
  AA957_21260: histidine kinase [K07637; EC 2.7.13.3]
  AA957_21255: transcriptional regulator [K07660]
  AA957_27695: ATPase [K18072; EC 2.7.13.3]
  AA957_27690: transcriptional regulator [K18073]
  AA957_29335: UDP phosphate 4-deoxy-4-formamido-L-arabinose transferase [K10012; EC 2.4.2.53]
  AA957_29330: UDP-4-amino-4-deoxy-L-arabinose formyltransferase [K10011; EC 2.1.2.13, 1.1.1.305]
  AA957_29325: 4-deoxy-4-formamido-L-arabinose-phospho-UDP deformylase [K13014; EC 3.5.1.-]
  AA957_29320: 4-amino-4-deoxy-L-arabinose transferase [K07264; EC 2.4.2.43]
  AA957_24955: 4-amino-4-deoxy-L-arabinose transferase [K07264; EC 2.4.2.43]
  AA957_29315: 4-amino-4-deoxy-L-arabinose-phospho-UDP flippase [K12962]
  AA957_29310: 4-amino-4-deoxy-L-arabinose-phospho-UDP flippase [K12963]
  AA957_00315: serine 3-dehydrogenase [K01406; EC 3.4.24.40]
  AA957_01290: peptidase [K01406; EC 3.4.24.40]
  AA957_20435: chemotaxis protein CheY [K07662]
  AA957_14680: N-acetylmuramoyl-L-alanine amidase [K01448; EC 3.5.1.28]
  AA957_11490: N-acetylmuramoyl-L-alanine amidase [K01448; EC 3.5.1.28]
  AA957_06795: serine peptidase [K04771; EC 3.4.21.107]
  AA957_14020: thiol:disulfide interchange protein [K03673; EC 1.8.4.15]
  AA957_22170: peptidylprolyl isomerase [K03767; EC 5.2.1.8]
  AA957_01660: RND transporter [K03585]
  AA957_07215: antibiotic transporter [K03585]
  AA957_28710: hemolysin D [K03585]
  AA957_19985: RND transporter [K03585]
  AA957_01665: acriflavine resistance protein B [K18138]
  AA957_07220: multidrug transporter [K18138]
  AA957_19980: acriflavine resistance protein B [K18138]
  AA957_11615: channel protein TolC [K12340]
  AA957_25560: membrane protein [K12340]
  AA957_07695: UDP-N-acetylglucosamine acyltransferase [K00677; EC 2.3.1.129]
  AA957_19890: membrane protein [K14205; EC 2.3.2.3]
